Carbohydrate-active enzymes of one genome, by CAZy family (JGI protein ids).
Glycoside Hydrolases (GH) in 217 proteins; GlycosylTransferases (GT) in 137 proteins; Polysaccharide Lyases (PL) in 4 proteins; Carbohydrate Esterases (CE) in 40 proteins; Auxiliary Activitys (AA) in 43 proteins; Carbohydrate-Binding Modules (CBM) in 64 proteins

GH1 (7): 781160; 796439; 841688; 781234; 625831; 781236; 764690
GH2 (1): 789455
GH3 (12): 953922; 934688; 811225; 780364; 955011; 953758; 792386; 954977; 789506; 786399; 959821; 632468
GH5 (31): 760968; 629428; 900650; 633147; 653170; 918124; 908994; 966632; 804990; 763741; 455355; 961675; 669849; 667976; 963911; 856176; 8228; 626407; 798297; 921454; 907991; 927173; 896185; 663590; 828618; 788371; 787971; 934391; 838142; 801384; 856182
GH7 (2): 942327; 632156
GH9 (2): 619125; 119541
GH9+CE4+GT2 (1): 803547
GH10 (2): 920205; 802157
GH13 (1): 621600
GH13+GH133 (1): 630410
GH15 (1): 861801
GH16 (9): 903205; 148343; 914072; 659025; 844619; 940128; 615601; 843322; 622461
GH17 (6): 620700; 797692; 148402; 965378; 879254; 966962
GH18 (18): 632654; 626193; 619628; 625830; 624487; 828742; 807966; 755838; 807946; 760614; 520015; 817713; 956981; 792981; 756988; 758613; 967041; 269200
GH20 (1): 920271
GH26 (17): 666974; 966909; 360637; 768851; 798518; 872036; 849417; 802224; 14701; 208891; 836839; 837506; 14678; 828862; 566763; 226805; 965281
GH27 (3): 122469; 828948; 765273
GH27+CBM35 (1): 773303
GH28 (26): 962768; 917401; 898310; 772417; 900719; 921076; 760701; 789334; 805127; 791650; 778445; 614137; 52776; 621951; 929470; 801854; 798780; 777126; 924168; 931282; 942901; 790109; 655164; 960089; 953141; 649019
GH28+GH28 (1): 942899
GH29 (3): 962793; 934535; 902138
GH30 (1): 816927
GH30+CBM13 (2): 799659; 919061
GH31 (4): 816461; 824093; 820591; 965386
GH32 (1): 964991
GH35 (3): 897240; 800822; 861044
GH36 (2): 964035; 957142
GH37 (1): 789607
GH38 (3): 860360; 812605; 865158
GH43 (2): 952975; 779276
GH43+CBM13 (2): 757525; 963043
GH43+CBM32 (1): 797691
GH43+CBM91 (1): 812613
GH46 (2): 611770; 792554
GH47 (6): 813483; 500915; 622374; 802110; 666171; 818360
GH51 (1): 915308
GH55 (4): 946755; 758597; 953374; 864624
GH63 (2): 639389; 899651
GH72+CBM43 (1): 898138
GH76 (6): 663201; 780193; 620566; 964693; 801370; 935529
GH78 (1): 631417
GH79+GH79 (1): 768003
GH85 (1): 621478
GH93 (1): 814595
GH114 (1): 764432
GH127 (2): 855437; 810802
GH141 (1): 793487
GHnc (9): 796375; 369517; 656661; 663250; 854886; 859349; 615408; 954340; 851306
GT1 (9): 411739; 802443; 664172; 829024; 759506; 801603; 953558; 665909; 795195
GT2 (32): 806763; 962494; 666276; 623737; 892568; 44337; 299442; 628372; 955479; 624204; 833410; 619084; 811227; 837788; 620026; 935900; 914880; 633379; 763615; 899743; 793039; 843704; 812976; 498185; 812737; 914506; 834907; 817663; 623136; 760829; 789593; 626319
GT2+GT2 (2): 119612; 7632
GT3 (1): 952909
GT4 (5): 773549; 827522; 764768; 805178; 622269
GT8 (3): 862092; 964473; 623850
GT14 (4): 834136; 404479; 404542; 892276
GT17 (1): 59525
GT20 (4): 966598; 626908; 820398; 842366
GT21 (1): 809230
GT22 (3): 859331; 628532; 957624
GT24 (1): 845188
GT31 (2): 893270; 807641
GT32 (11): 765354; 949431; 849211; 659755; 773322; 799044; 959639; 623407; 659302; 647139; 799041
GT32+GT12 (1): 28732
GT33 (1): 646812
GT34 (5): 801336; 916151; 776578; 760172; 959641
GT35 (1): 525268
GT39 (3): 824910; 835512; 831679
GT47 (2): 942094; 921638
GT48 (2): 907716; 162096
GT49 (2): 415086; 960432
GT50 (1): 789600
GT57 (2): 834624; 953516
GT58 (1): 789719
GT59 (1): 624031
GT61 (2): 659286; 30299
GT64 (1): 809789
GT66 (1): 836018
GT71 (16): 965719; 960354; 164450; 601611; 957759; 603137; 164516; 628098; 591234; 795475; 42728; 769438; 393052; 454912; 963904; 604354
GT71+GT71 (1): 769746
GT71+GT71+GT71 (1): 17169
GT76 (1): 790880
GT139 (6): 324043; 666173; 299791; 829204; 805713; 282230
GTnc (5): 82576; 573016; 796172; 892762; 899983
PL1 (2): 626866; 800645
PL3 (2): 627764; 759854
CE4 (16): 666280; 963410; 897319; 615991; 963411; 619284; 818378; 609741; 61290; 790548; 790222; 849191; 757808; 879884; 605943; 868917
CE5 (2): 624339; 790955
CE8 (5): 802366; 957302; 619991; 957250; 616748
CEnc (5): 756560; 792897; 956557; 942981; 959331
AA1 (19): 931418; 620599; 914199; 797089; 902196; 902197; 783607; 791091; 369758; 774049; 758670; 670031; 657956; 963221; 665922; 963237; 762014; 799016; 640099
AA2 (3): 953435; 790862; 625762
AA3 (11): 953735; 792320; 764063; 898715; 667558; 661666; 926091; 665691; 825906; 765096; 806609
AA5 (8): 661164; 383784; 814406; 817500; 522700; 627089; 762798; 908944
AA5+CBM42 (1): 955869
AA6 (1): 759164
CBM12 (3): 758851; 959568; 811781
CBM13 (7): 764294; 799060; 940483; 935146; 200617; 768068; 795077
CBM13+CBM13 (13): 860645; 793730; 769491; 935702; 504132; 806039; 785672; 909508; 100117; 794573; 926185; 423933; 217901
CBM18 (1): 797534
CBM18+CBM18+CBM18 (1): 656941
CBM18+CBM18+CBM18+CBM18+CE4 (1): 963626
CBM18+CBM18+CBM18+CE4 (4): 767094; 798413; 646400; 532984
CBM18+CBM18+CE4 (4): 962916; 655726; 852702; 930626
CBM18+CE4 (2): 761018; 817347
CBM18+GH16 (1): 639623
CBM21 (2): 68277; 46631
CBM21+GH15 (2): 625423; 958266
CBM48 (2): 891602; 864560
CBM48+GH13 (1): 656131
CBM50 (2): 762883; 599287
CBM50+CBM18 (1): 763204
CBM50+CBM18+GH18 (1): 626676
CBM50+CBM50 (1): 840701
CBM50+CBM50+CBM18+GH18 (1): 968143
CBM50+GH46 (1): 9629
CBM52+GH16 (1): 797590

Name of this entry: Cladochytrium polystomum WB228 (Clapol1_1).